L-leucine biosynthesis in Rhizobacter terrae

Class: Amino-acid biosynthesis. Proteins placed by automatic annotation (unreviewed entries).

Sub-pathway: L-leucine from 3-methyl-2-oxobutanoate
Step 1 of 4: 2-isopropylmalate synthase (EC 2.3.3.13). Genes: leuA (DZC73_15955, A0A3N7HR11), leuA (DZC73_15950, A0A3N7JXK3)
  3-methyl-2-oxobutanoate + acetyl-CoA + H2O = (2S)-2-isopropylmalate + CoA + H(+) [RHEA:21524]
Step 2 of 4: 3-isopropylmalate dehydratase (EC 4.2.1.33). Genes: leuD (DZC73_00965, A0A3N7HTN0), leuC (DZC73_00975, A0A3N7JXW6)
  (2R,3S)-3-isopropylmalate = (2S)-2-isopropylmalate [RHEA:32287]
Step 3 of 4: 3-isopropylmalate dehydrogenase (EC 1.1.1.85). Genes: leuB (DZC73_00955, A0A3N7K436)
  (2R,3S)-3-isopropylmalate + NAD(+) = 4-methyl-2-oxopentanoate + CO2 + NADH [RHEA:32271]
Step 4 of 4: branched-chain-amino-acid transaminase (EC 2.6.1.42). Genes: ilvE (DZC73_11985, A0A3N7HT75)
  L-leucine + 2-oxoglutarate = 4-methyl-2-oxopentanoate + L-glutamate [RHEA:18321]
  L-valine + 2-oxoglutarate = 3-methyl-2-oxobutanoate + L-glutamate [RHEA:24813]
  L-isoleucine + 2-oxoglutarate = (S)-3-methyl-2-oxopentanoate + L-glutamate [RHEA:24801]
